Organism: Homo sapiens
Evidence: text mining, prediction, high-throughput screens or automatic expansion of pathway diagrams; not curated as such by hand

Text-mined or predicted regulation:
Transcription factors without a cited paper, each regulates transcription of [this gene product]: CEBPA, CTCF, E2F1, FOXA1, GATA2, GATA3, HNF4A, TFAP2C [PAZAR, DoRothEA confidence D]

Target: C5orf63
Identifier: A6NC05
Protein name: Glutaredoxin-like protein C5orf63